Methylglyoxal degradation in Bucorvus abyssinicus

Class: Secondary metabolite metabolism. Proteins placed by automatic annotation (unreviewed entries).

Sub-pathway: (R)-lactate from methylglyoxal
Step 1 of 2: lactoylglutathione lyase (EC 4.4.1.5). Genes: Glo1 (BUCABY_R01407, A0A7K4YNH1)
  (R)-S-lactoylglutathione = methylglyoxal + glutathione [RHEA:19069]
